A KEGG organism pathway
Organism: Candidatus Borrelia undatumii AG58
Projected from a reference pathway through KEGG orthologs, so not all of it need apply to this organism.
Only part of this genome's gene assignments is listed here.

## Reactions
* D-Glyceraldehyde 3-phosphate <=> 3-Phospho-D-glyceroyl phosphate. D-Glyceraldehyde 3-phosphate + Orthophosphate + NAD+ <=> 3-Phospho-D-glyceroyl phosphate + NADH + H+ (R01061, EC 1.2.1.12). Catalysed by glyceraldehyde 3-phosphate dehydrogenase (phosphorylating): gap (LKV13_00275).
* 3-Phospho-D-glycerate <=> 2-Phospho-D-glycerate. 2-Phospho-D-glycerate <=> 3-Phospho-D-glycerate (R01518, EC 5.4.2.11). Catalysed by 2,3-bisphosphoglycerate-dependent phosphoglycerate mutase: gpmA (LKV13_03355).
* Phosphoenolpyruvate => Pyruvate. ATP + Pyruvate <=> ADP + Phosphoenolpyruvate (R00200, EC 2.7.1.40). Catalysed by pyruvate kinase: pyk (LKV13_01745).
* D-Glucose => alpha-D-Glucose 6-phosphate. Protein N(pi)-phospho-L-histidine + D-Glucose <=> Protein histidine + alpha-D-Glucose 6-phosphate (R02738, EC 2.7.1.199). Catalysed by sugar PTS system EIIA component: crr (LKV13_02835).
* Salicin => Salicin 6-phosphate. Protein N(pi)-phospho-L-histidine + Salicin <=> Protein histidine + Salicin 6-phosphate (R04394, EC 2.7.1.-). Catalysed by sugar PTS system EIIA component: crr.
* Arbutin => Arbutin 6-phosphate. Protein N(pi)-phospho-L-histidine + Arbutin <=> Protein histidine + Arbutin 6-phosphate (R05132, EC 2.7.1.-). Catalysed by sugar PTS system EIIA component: crr.

Name of this pathway: Glycolysis / Gluconeogenesis - Candidatus Borrelia undatumii AG58
KEGG pathway buw00010
Class: Metabolism > Carbohydrate metabolism
